Organism: Anopheles dirus. Proteins placed by automatic annotation (unreviewed entries).

Sub-pathway: acetoacetate and fumarate from L-phenylalanine
Step 1 of 6: phenylalanine 4-monooxygenase (EC 1.14.16.1). Genes: ADIR007539 (A0A182NIR4)
  (6R)-L-erythro-5,6,7,8-tetrahydrobiopterin + L-phenylalanine + O2 = (4aS,6R)-4a-hydroxy-L-erythro-5,6,7,8-tetrahydrobiopterin + L-tyrosine [RHEA:20273]
Step 2 of 6: tyrosine transaminase (EC 2.6.1.5); aromatic-amino-acid transaminase (EC 2.6.1.57). Genes: ADIR000803 (A0A182MZJ8)
  L-tyrosine + 2-oxoglutarate = 3-(4-hydroxyphenyl)pyruvate + L-glutamate [RHEA:15093]
Step 4 of 6: homogentisate 1,2-dioxygenase (EC 1.13.11.5). Genes: ADIR004848 (A0A182NB22)
  homogentisate + O2 = 4-maleylacetoacetate + H(+) [RHEA:15449]
Step 5 of 6: maleylacetoacetate isomerase (EC 5.2.1.2); glutathione transferase (EC 2.5.1.18). Genes: ADIR015680 (A0A1Y9H1Z0)
  4-maleylacetoacetate = 4-fumarylacetoacetate [RHEA:14817]
  RX + glutathione = an S-substituted glutathione + a halide anion + H(+) [RHEA:16437]
Step 6 of 6: fumarylacetoacetase (EC 3.7.1.2). Genes: ADIR003819 (A0A182N845)
  4-fumarylacetoacetate + H2O = acetoacetate + fumarate + H(+) [RHEA:10244]

Pathway: L-phenylalanine degradation (amino-acid degradation) in Anopheles dirus.
